Path2Models BMID000000141930: Folate biosynthesis
Organism: Pyrenophora teres f. teres (strain 0-1)
17 reactions and 10 genes.
The model assigns no subsystems; reactions are grouped by the KEGG pathway of their KEGG reaction, so a group may be only a fragment of its pathway. Arrows are two-way because the pipeline did not curate directions.

reaction | equation | compartment | EC | gene rule | PMID
MNXR14999_i: dihydrofolate:NAD+ oxidoreductase | H(+) + NADH(2-) + folate ⇌ dihydrofolate(2-) + NAD(+) | intracellular | 1.5.1.3 | PTT_15080 | -
MNXR14705_i: 5,6,7,8-tetrahydrofolate:NAD+ oxidoreductase | H(+) + NADH(2-) + dihydrofolate(2-) ⇌ (6S)-5,6,7,8-tetrahydrofolate + NAD(+) | intracellular | 1.5.1.3 | PTT_15080 | -
MNXR14706_i: 5,6,7,8-tetrahydrofolate:NAD+ oxidoreductase | 2 H(+) + 2 NADH(2-) + folate ⇌ (6S)-5,6,7,8-tetrahydrofolate + 2 NAD(+) | intracellular | 1.5.1.3 | PTT_15080 | -
MNXR1561_i: 5,6,7,8-tetrahydrofolate:NADP+ oxidoreductase | H(+) + dihydrofolate(2-) + NADPH ⇌ NADP(+) + (6S)-5,6,7,8-tetrahydrofolate | intracellular | 1.5.1.3 | PTT_15080 | -
MNXR2269_i: dihydrofolate:NADP+ oxidoreductase | H(+) + NADPH + folate ⇌ dihydrofolate(2-) + NADP(+) | intracellular | 1.5.1.3 | PTT_15080 | -
MNXR32670_i: 7,8-dihydropteroate:L-glutamate ligase (ADP-forming) | H(+) + dihydrofolate(2-) + ADP + phosphate ⇌ ATP + L-glutamate + 7,8-dihydropteroate | intracellular | 6.3.2.12, 6.3.2.17 | PTT_11617 | -
MNXR30623_i: chorismate:L-glutamine aminotransferase | chorismate(2-) + L-glutamine zwitterion ⇌ 4-amino-4-deoxychorismate(1-) + L-glutamate | intracellular | 2.6.1.85 | PTT_15030 | -
MNXR36005_i: Tetrahydrofolyl-[Glu](n):L-glutamate gamma-ligase (ADP-forming) | Tetrahydrofolyl-[Glu](n) + ATP + L-glutamate ⇌ Tetrahydrofolyl-[Glu](n) + ADP + phosphate | intracellular | 6.3.2.17 | PTT_11617 | -
MNXR55940_i: Tetrahydrofolate:L-glutamate gamma-ligase (ADP-forming) | ATP + (6S)-5,6,7,8-tetrahydrofolate + L-glutamate ⇌ a tetrahydrofolate-glutamate + ADP + phosphate | intracellular | 6.3.2.17 | PTT_11617 | -
MNXR14707_i: 5,6,7,8-tetrahydrofolate:NADP+ oxidoreductase | 2 H(+) + 2 NADPH + folate ⇌ 2 NADP(+) + (6S)-5,6,7,8-tetrahydrofolate | intracellular | 1.5.1.3 | PTT_15080 | -
MNXR59688_i: 2-Amino-4-hydroxy-6-(erythro-1,2,3-trihydroxypropyl) dihydropteridine triphosphate hydrolase | H(+) + H2O + 7,8-dihydroneopterin 3'-triphosphate(4-) ⇌ 2,5-Diamino-6-(5'-triphosphoryl-3',4'-trihydroxy-2'-oxopentyl)- amino-4-oxopyrimidine | intracellular | 3.5.4.16 | PTT_12613 | -
MNXR59765_i: 2,5-Diaminopyrimidine nucleoside triphosphate mutase | H(+) + triaminopyrimidine triphosphate ⇌ 2,5-Diamino-6-(5'-triphosphoryl-3',4'-trihydroxy-2'-oxopentyl)- amino-4-oxopyrimidine | intracellular | 3.5.4.16 | PTT_12613 | -
MNXR59148_i: GTP 8,9-hydrolase | H(+) + H2O + GTP ⇌ Formamidopyrimidine nucleoside triphosphate | intracellular | 3.5.4.16 | PTT_12613 | -
MNXR59764_i: formamidopyrimidine nucleoside triphosphate amidohydrolase | H2O + Formamidopyrimidine nucleoside triphosphate ⇌ 2 H(+) + formate + triaminopyrimidine triphosphate | intracellular | 3.5.4.16 | PTT_12613 | -
MNXR603_i: 2-Amino-4-hydroxy-6-(erythro-1,2,3-trihydroxypropyl) dihydropteridine triphosphate phosphohydrolase (alkaline optimum) | 3 H2O + 7,8-dihydroneopterin 3'-triphosphate(4-) ⇌ 2 H(+) + 3 phosphate + 7,8-dihydroneopterin | intracellular | 3.1.3.1 | PTT_12129 or PTT_13080 or PTT_13780 or PTT_17895 | -
MNXR61132_i: GTP 8,9-lyase (cyclic pyranopterin monophosphate-forming) | H2O + GTP ⇌ diphosphate(3-) + cyclic pyranopterin monophosphate hydrate | intracellular | 4.1.99.18 | PTT_02308 | -
MNXR61133_i: R09395 | cyclic pyranopterin monophosphate hydrate + 2 a sulfur acceptor ⇌ Molybdopterin | intracellular | - | PTT_08618 | -